# Phytohormone action > jasmonic acid > perception and signal transduction

Organism: Oryza brachyantha
Source: MapMan bin assignment (PLAZA 5.0)

Phytohormone action > jasmonic acid > perception and signal transduction > receptor complex (5):
LOC102701064, LOC102716944, OB01G46300, OB05G26300, OB07G27680

Identifier: 11.7.2
Parent bin: Phytohormone action > jasmonic acid
Child terms with annotated genes: Phytohormone action > jasmonic acid > perception and signal transduction > receptor complex (5)
